Organism: Ananas comosus
Source: MapMan bin assignment (PLAZA 5.0)

Genes assigned to this bin (2):
- LOC109707708 (GRF1-interacting factor 1-like)
- LOC109712527 (GRF1-interacting factor 1-like)

MapMan bin: Chromatin organisation > nucleosome remodeling > SWI/SNF chromatin remodeling complexes > BAF-type modules > component AN3/GIF
Identifier: 12.4.1.2.1
Parent bin: Chromatin organisation > nucleosome remodeling > SWI/SNF chromatin remodeling complexes > BAF-type modules
